Exopolysaccharide biosynthesis - Congregibacter variabilis
KEGG pathway cvb00543
Organism: Congregibacter variabilis (Prokaryotes > Bacteria > other Gammaproteobacteria > Congregibacter)
The steps and any description are KEGG's general ones. This genome's genes are matched to them by orthology.
Class: Metabolism > Glycan biosynthesis and metabolism

[Genes]
  R0135_03755: hypothetical protein [K02851; EC 2.7.8.33, 2.7.8.35]
  R0135_08465: MBOAT family protein [K19294]
  cysE (R0135_12745): (GenBank) serine O-acetyltransferase [K00640; EC 2.3.1.30]
